3-chlorocatechol degradation in Pseudoduganella dura

Class: Aromatic compound metabolism. Proteins placed by automatic annotation (unreviewed entries).

Other members. Genes: GJV26_00585 (A0A6I3XGW2)
